Protein homeostasis > ubiquitin-proteasome system > membrane-associated protein degradation > ER-associated protein degradation (ERAD) > delivery to proteasome > ubiquitin shuttling factor (RAD23)
Oropetium thomaeum, MapMan bin assignment (PLAZA 5.0)

Identifier: 19.2.4.2.4.1
Parent bin: Protein homeostasis > ubiquitin-proteasome system > membrane-associated protein degradation > ER-associated protein degradation (ERAD) > delivery to proteasome

Genes assigned to this bin (4):
Ot_Chr1_g18384, Ot_Chr2_g06030, Ot_Chr2_g16035, Ot_Chr9_g02266
